Organism: Cyanidioschyzon merolae
Source: MapMan bin assignment (Mercator4 X4, Ensembl Plants 39)

Genes assigned to this bin (1):
- CYME_CMR180C (ATP-binding subunit of unknown ABC transporter)

MapMan bin: Lipid metabolism > lipid transport > plastidial lipid import > TGD lipid importer complex > TGD3 ATPase component
Identifier: 5.8.1.1.3
Parent bin: Lipid metabolism > lipid transport > plastidial lipid import > TGD lipid importer complex
